L-alanine degradation via transaminase pathway in Sipha flava

Class: Amino-acid degradation. Proteins placed by automatic annotation (unreviewed entries).

Sub-pathway: pyruvate from L-alanine
Step 1 of 1: alanine transaminase (EC 2.6.1.2). Genes: LOC112684180 (A0A8B8FK92)
  L-alanine + 2-oxoglutarate = pyruvate + L-glutamate [RHEA:19453]
